Ascorbate and aldarate metabolism - Caenorhabditis briggsae (nematode)
KEGG pathway cbr00053
Organism: Caenorhabditis briggsae (nematode) (Eukaryotes > Animals > other Ecdysozoa > Nematodes)
The steps and any description are KEGG's general ones. This genome's genes are matched to them by orthology.
Class: Metabolism > Carbohydrate metabolism

[Reactions]
  UDP-glucose => UDP-glucuronate. UDP-glucose + H2O + 2 NAD+ <=> UDP-glucuronate + 2 NADH + 2 H+ (R00286, EC 1.1.1.22). Catalysed by UDPglucose 6-dehydrogenase: Cbr-sqv-4 (CBG_09668).
  UDP-glucuronate <=> beta-D-Glucuronoside. UDP-glucuronate + ROH <=> UDP + beta-D-Glucuronoside (R01383, EC 2.4.1.17). Catalysed by glucuronosyltransferase: Cbr-ugt-50 (CBG_00090), Cbr-ugt-58 (CBG_00954), Cbr-ugt-23 (CBG_01959), CBG_08157, Cbr-ugt-59 (CBG_08393), Cbr-ugt-48 (CBG_09373), Cbr-ugt-46 (CBG_17190), CBG_17955, Cbr-ugt-62 (CBG_18047), CBG_23423, Cbr-ugt-56 (CBG_23424), CBG_27011.
  beta-D-Glucuronoside => D-Glucuronate. H2O + beta-D-Glucuronoside <=> D-Glucuronate + Alcohol (R01478, EC 3.2.1.31). Catalysed by beta-glucuronidase: CBG_19804.
  myo-Inositol => D-Glucuronate. myo-Inositol + Oxygen <=> D-Glucuronate + H2O (R01184, EC 1.13.99.1). Catalysed by inositol oxygenase: CBG_10559.
  UDP-glucuronate => D-Glucuronate. UDP-glucuronate + H2O <=> UDP + D-Glucuronate (R08615, EC 2.4.1.17). Catalysed by glucuronosyltransferase: Cbr-ugt-50, Cbr-ugt-58, Cbr-ugt-23, CBG_08157, Cbr-ugt-59, Cbr-ugt-48, Cbr-ugt-46, CBG_17955, Cbr-ugt-62, CBG_23423, Cbr-ugt-56, CBG_27011.
  D-Glucuronolactone <=> D-Glucarate. D-Glucuronolactone + NAD+ + 2 H2O <=> D-Glucarate + NADH + H+ (R02957, EC 1.2.1.3). Catalysed by aldehyde dehydrogenase (NAD+): Cbr-alh-4 (CBG_18932), Cbr-alh-1 (CBG_23008); aldehyde dehydrogenase family 9 member A1: Cbr-alh-12 (CBG_09190), Cbr-alh-11 (CBG_15207); aldehyde dehydrogenase family 7 member A1: Cbr-alh-9 (CBG_09070).
  2,5-Dioxopentanoate <=> 2-Oxoglutarate. 2,5-Dioxopentanoate + NADP+ + H2O <=> 2-Oxoglutarate + NADPH + H+ (R00264, EC 1.2.1.3). Catalysed by aldehyde dehydrogenase (NAD+): Cbr-alh-4, Cbr-alh-1.
